A KEGG organism pathway
Organism: Rickettsia japonica (Prokaryotes > Bacteria > Alphaproteobacteria > Rickettsia)
The steps and any description are KEGG's general ones. This genome's genes are matched to them by orthology.

Reactions:
* Cys-Gly => Glycine + L-Cysteine. Cys-Gly + H2O <=> L-Cysteine + Glycine (R00899, EC 3.4.11.1). Catalysed by leucyl aminopeptidase: pepA (RJP_0146).
* RX + Glutathione => R-S-Glutathione. RX + Glutathione <=> Halide + R-S-Glutathione (R03522, EC 2.5.1.18). Catalysed by glutathione S-transferase: RJP_0519.
* R-S-Cysteinylglycine => S-Substituted L-cysteine + Glycine. R-S-Cysteinylglycine + H2O <=> S-Substituted L-cysteine + Glycine (R04951, EC 3.4.11.1). Catalysed by leucyl aminopeptidase: pepA.
* NADP+ => NADPH. Isocitrate + NADP+ <=> 2-Oxoglutarate + CO2 + NADPH + H+ (R00267, EC 1.1.1.42). Catalysed by isocitrate dehydrogenase: icd (RJP_0282).

This pathway is Glutathione metabolism - Rickettsia japonica.
KEGG pathway rja00480
Class: Metabolism > Metabolism of other amino acids
